Pathway: Aminoacyl-tRNA biosynthesis - Francisella halioticida
KEGG pathway fha00970
Organism: Francisella halioticida (Prokaryotes > Bacteria > other Gammaproteobacteria > Francisella)
The steps and any description are KEGG's general ones. This genome's genes are matched to them by orthology.
Class: Genetic Information Processing > Translation

Reactions:
  L-Tyrosine => L-Tyrosyl-tRNA(Tyr). ATP + L-Tyrosine + tRNA(Tyr) <=> AMP + Diphosphate + L-Tyrosyl-tRNA(Tyr) (R02918, EC 6.1.1.1). Catalysed by tyrosyl-tRNA synthetase: CDV26_05740.
  L-Alanine => L-Alanyl-tRNA. ATP + L-Alanine + tRNA(Ala) <=> AMP + Diphosphate + L-Alanyl-tRNA (R03038, EC 6.1.1.7). Catalysed by alanyl-tRNA synthetase: CDV26_04720.
  L-Arginine => L-Arginyl-tRNA(Arg). ATP + L-Arginine + tRNA(Arg) <=> AMP + Diphosphate + L-Arginyl-tRNA(Arg) (R03646, EC 6.1.1.19). Catalysed by arginyl-tRNA synthetase: CDV26_04275.
  L-Asparagine => L-Asparaginyl-tRNA(Asn). ATP + L-Asparagine + tRNA(Asn) <=> AMP + Diphosphate + L-Asparaginyl-tRNA(Asn) (R03648, EC 6.1.1.22). Catalysed by asparaginyl-tRNA synthetase: CDV26_03615.
  L-Asparaginyl-tRNA(Asn) => L-Aspartyl-tRNA(Asn). L-Asparaginyl-tRNA(Asn) + L-Glutamate + Orthophosphate + ADP <=> L-Aspartyl-tRNA(Asn) + L-Glutamine + ATP + H2O (R04212, EC 6.3.5.6). Catalysed by aspartyl-tRNA(Asn)/glutamyl-tRNA(Gln) amidotransferase subunit A: CDV26_11080; aspartyl-tRNA(Asn)/glutamyl-tRNA(Gln) amidotransferase subunit B: CDV26_11075; aspartyl-tRNA(Asn)/glutamyl-tRNA(Gln) amidotransferase subunit C: gatC (CDV26_11085).
  L-Cysteine => L-Cysteinyl-tRNA(Cys). ATP + L-Cysteine + tRNA(Cys) <=> AMP + Diphosphate + L-Cysteinyl-tRNA(Cys) (R03650, EC 6.1.1.16). Catalysed by cysteinyl-tRNA synthetase: CDV26_10380.
  L-Glutamine => Glutaminyl-tRNA. ATP + L-Glutamine + tRNA(Gln) <=> AMP + Diphosphate + Glutaminyl-tRNA (R03652, EC 6.1.1.18). Catalysed by glutaminyl-tRNA synthetase: CDV26_08390.
  Glutaminyl-tRNA => L-Glutamyl-tRNA(Gln). Glutaminyl-tRNA + L-Glutamate + Orthophosphate + ADP <=> L-Glutamyl-tRNA(Gln) + L-Glutamine + ATP + H2O (R03905, EC 6.3.5.7). Catalysed by aspartyl-tRNA(Asn)/glutamyl-tRNA(Gln) amidotransferase subunit A: CDV26_11080; aspartyl-tRNA(Asn)/glutamyl-tRNA(Gln) amidotransferase subunit B: CDV26_11075; aspartyl-tRNA(Asn)/glutamyl-tRNA(Gln) amidotransferase subunit C: gatC.
  Glycine => Glycyl-tRNA(Gly). ATP + Glycine + tRNA(Gly) <=> AMP + Diphosphate + Glycyl-tRNA(Gly) (R03654, EC 6.1.1.14). Catalysed by glycyl-tRNA synthetase alpha chain: glyQ (CDV26_08500); glycyl-tRNA synthetase beta chain: CDV26_04495.
  L-Histidine => L-Histidyl-tRNA(His). ATP + L-Histidine + tRNA(His) <=> AMP + Diphosphate + L-Histidyl-tRNA(His) (R03655, EC 6.1.1.21). Catalysed by histidyl-tRNA synthetase: CDV26_10895.
  L-Isoleucine => L-Isoleucyl-tRNA(Ile). ATP + L-Isoleucine + tRNA(Ile) <=> AMP + Diphosphate + L-Isoleucyl-tRNA(Ile) (R03656, EC 6.1.1.5). Catalysed by isoleucyl-tRNA synthetase: CDV26_09570.
  L-Leucine => L-Leucyl-tRNA. ATP + L-Leucine + tRNA(Leu) <=> AMP + Diphosphate + L-Leucyl-tRNA (R03657, EC 6.1.1.4). Catalysed by leucyl-tRNA synthetase: CDV26_05285.
  L-Lysine => L-Lysyl-tRNA. ATP + L-Lysine + tRNA(Lys) <=> AMP + Diphosphate + L-Lysyl-tRNA (R03658, EC 6.1.1.6). Catalysed by lysyl-tRNA synthetase, class II: lysS (CDV26_01580).
  L-Methionine => L-Methionyl-tRNA. ATP + L-Methionine + tRNA(Met) <=> AMP + Diphosphate + L-Methionyl-tRNA (R03659, EC 6.1.1.10). Catalysed by methionyl-tRNA synthetase: metG (CDV26_09465).
  L-Methionyl-tRNA + 10-Formyltetrahydrofolate <=> Tetrahydrofolate + N-Formylmethionyl-tRNA (R03940, EC 2.1.2.9). Catalysed by methionyl-tRNA formyltransferase: CDV26_07450.
  L-Phenylalanine => L-Phenylalanyl-tRNA(Phe). ATP + L-Phenylalanine + tRNA(Phe) <=> AMP + Diphosphate + L-Phenylalanyl-tRNA(Phe) (R03660, EC 6.1.1.20). Catalysed by phenylalanyl-tRNA synthetase alpha chain: CDV26_05670; phenylalanyl-tRNA synthetase beta chain: CDV26_05680.
  L-Proline => L-Prolyl-tRNA(Pro). ATP + L-Proline + tRNA(Pro) <=> AMP + Diphosphate + L-Prolyl-tRNA(Pro) (R03661, EC 6.1.1.15). Catalysed by prolyl-tRNA synthetase: CDV26_06515.
  L-Serine => L-Seryl-tRNA(Ser). ATP + L-Serine + tRNA(Ser) <=> AMP + Diphosphate + L-Seryl-tRNA(Ser) (R03662, EC 6.1.1.11). Catalysed by seryl-tRNA synthetase: CDV26_05440.
  L-Threonine => L-Threonyl-tRNA(Thr). ATP + L-Threonine + tRNA(Thr) <=> AMP + Diphosphate + L-Threonyl-tRNA(Thr) (R03663, EC 6.1.1.3). Catalysed by threonyl-tRNA synthetase: CDV26_03895.
  L-Tryptophan => L-Tryptophanyl-tRNA(Trp). ATP + L-Tryptophan + tRNA(Trp) <=> AMP + Diphosphate + L-Tryptophanyl-tRNA(Trp) (R03664, EC 6.1.1.2). Catalysed by tryptophanyl-tRNA synthetase: trpS (CDV26_02925).
  L-Valine => L-Valyl-tRNA(Val). ATP + L-Valine + tRNA(Val) <=> AMP + Diphosphate + L-Valyl-tRNA(Val) (R03665, EC 6.1.1.9). Catalysed by valyl-tRNA synthetase: CDV26_02105.
  L-Aspartate => L-Aspartyl-tRNA(Asp). tRNA(Asp) + L-Aspartate + ATP <=> L-Aspartyl-tRNA(Asp) + Diphosphate + AMP (R05577, EC 6.1.1.12). Catalysed by aspartyl-tRNA synthetase: CDV26_01065.
  L-Glutamate => L-Glutamyl-tRNA(Glu). tRNA(Glu) + L-Glutamate + ATP <=> L-Glutamyl-tRNA(Glu) + Diphosphate + AMP (R05578, EC 6.1.1.17). Catalysed by glutamyl-tRNA synthetase: CDV26_02175.
  L-Serine => L-Seryl-tRNA(Sec). ATP + L-Serine + tRNA(Sec) <=> AMP + Diphosphate + L-Seryl-tRNA(Sec) (R08218, EC 6.1.1.11). Catalysed by seryl-tRNA synthetase: CDV26_05440.

Other genes on the map:
  CDV26_02990: tRNA-Ala [K14218]
  CDV26_08805: tRNA-Ala [K14218]
  CDV26_11180: tRNA-Ala [K14218]
  CDV26_02660: tRNA-Arg [K14219]
  CDV26_02945: tRNA-Arg [K14219]
  CDV26_03805: tRNA-Arg [K14219]
  CDV26_11475: tRNA-Arg [K14219]
  CDV26_11560: tRNA-Arg [K14219]
  CDV26_06505: tRNA-Asn [K14220]
  CDV26_11745: tRNA-Asp [K14221]
  CDV26_06455: tRNA-Cys [K14222]
  CDV26_01490: tRNA-Gln [K14223]
  CDV26_02185: tRNA-Glu [K14224]
  CDV26_01270: tRNA-Gly [K14225]
  CDV26_02930: tRNA-Gly [K14225]
  CDV26_06460: tRNA-Gly [K14225]
  CDV26_03810: tRNA-His [K14226]
  CDV26_02985: tRNA-Ile [K14227]
  CDV26_08810: tRNA-Ile [K14227]
  CDV26_11185: tRNA-Ile [K14227]
  CDV26_03815: tRNA-Leu [K14228]
  CDV26_06450: tRNA-Leu [K14228]
  CDV26_08070: tRNA-Leu [K14228]
  CDV26_10700: tRNA-Leu [K14228]
  CDV26_05420: tRNA-Lys [K14229]
  CDV26_09365: tRNA-Met [K14230]
  CDV26_10330: tRNA-Met [K14230]
  CDV26_10920: tRNA-Met [K14230]
  CDV26_03795: tRNA-Phe [K14231]
  CDV26_03800: tRNA-Pro [K14232]
  CDV26_06320: tRNA-Ser [K14233]
  CDV26_09460: tRNA-Ser [K14233]
  CDV26_09940: tRNA-Ser [K14233]
  CDV26_01275: tRNA-Thr [K14234]
  CDV26_11750: tRNA-Thr [K14234]
  CDV26_01285: tRNA-Trp [K14235]
  CDV26_01265: tRNA-Tyr [K14236]
  CDV26_04945: tRNA-Val [K14237]
  CDV26_06575: tRNA-Val [K14237]
  CDV26_09455: tRNA-Val [K14237]
